Pyruvate oxidation in Amphibacillus xylanus NBRC 15112

Genome GCF_000307165.1 (Bacilli); 4 of 10 orthologous groups present.

- AcoB, Pyruvate/2-oxoglutarate/acetoin dehydrogenase complex, dehydrogenase (E1) component, beta subunit (COG0022; EC 1.2.4.1): AXY_RS06135 (WP_015009925.1, 328 aa), AXY_RS08260 (WP_015010348.1, 325 aa)
  N(6)-[(R)-lipoyl]-L-lysyl-[protein] + pyruvate + H(+) = N(6)-[(R)-S(8)-acetyldihydrolipoyl]-L-lysyl-[protein] + CO2
- AceF, Pyruvate/2-oxoglutarate dehydrogenase complex, dihydrolipoamide acyltransferase (E2) component (COG0508; EC 2.3.1.12): AXY_RS06140 (WP_015009926.1, 413 aa), AXY_RS08255 (WP_015010347.1, 427 aa)
  N(6)-[(R)-dihydrolipoyl]-L-lysyl-[protein] + acetyl-CoA = N(6)-[(R)-S(8)-acetyldihydrolipoyl]-L-lysyl-[protein] + CoA
- AcoA, TPP-dependent pyruvate or acetoin dehydrogenase subunit alpha (COG1071; EC 1.2.4.1): AXY_RS06130 (WP_041450122.1, 328 aa), AXY_RS08265 (WP_015010349.1, 360 aa)
  N(6)-[(R)-lipoyl]-L-lysyl-[protein] + pyruvate + H(+) = N(6)-[(R)-S(8)-acetyldihydrolipoyl]-L-lysyl-[protein] + CO2
- PflD, Pyruvate-formate lyase (COG1882; EC 2.3.1.54): AXY_RS01630 (WP_015009041.1, 752 aa)
  formate + acetyl-CoA = pyruvate + CoA
Not found in this genome: PorA (COG0674), PorB (COG1013), PorG (COG1014), PorD (COG1144), AceE (COG2609), PDC1 (COG3961)
